Cell wall organisation > hemicellulose > heteromannan > modification and degradation
Acer truncatum, MapMan bin assignment (PLAZA 5.0)

Identifier: 21.2.3.2
Parent bin: Cell wall organisation > hemicellulose > heteromannan
Child terms with annotated genes: Cell wall organisation > hemicellulose > heteromannan > modification and degradation > mannan O-acetyltransferase (MOAT) (3); Cell wall organisation > hemicellulose > heteromannan > modification and degradation > endo-beta-1,4-mannanase (6)

Cell wall organisation > hemicellulose > heteromannan > modification and degradation > mannan O-acetyltransferase (MOAT) (3):
Atru.chr5.630, Atru.chr2.762, Atru.chr9.2038

Cell wall organisation > hemicellulose > heteromannan > modification and degradation > endo-beta-1,4-mannanase (6):
- Atru.chr3.628
- Atru.chr3.627
- Atru.chr6.2989
- Atru.chr8.86
- Atru.chr13.435
- Atru.chr5.828
